# Inositol phosphate metabolism - Natronorubrum aibiense
KEGG pathway nas00562
Organism: Natronorubrum aibiense (Prokaryotes > Archaea > Methanobacteriota > Natronorubrum)
Projected from a reference pathway through KEGG orthologs, so not all of it need apply to this organism.
Class: Metabolism > Carbohydrate metabolism

[Reactions]
  1D-myo-Inositol 3-phosphate => myo-Inositol. 1D-myo-Inositol 3-phosphate + H2O <=> myo-Inositol + Orthophosphate (R01187, EC 3.1.3.25). Catalysed by myo-inositol-1(or 4)-monophosphatase: GCU68_15555, GCU68_16410, GCU68_20215.
  Inositol 1-phosphate => myo-Inositol. Inositol 1-phosphate + H2O <=> myo-Inositol + Orthophosphate (R01185, EC 3.1.3.25). Catalysed by myo-inositol-1(or 4)-monophosphatase: GCU68_15555, GCU68_16410, GCU68_20215.
  myo-Inositol <=> 2,4,6/3,5-Pentahydroxycyclohexanone. myo-Inositol + NAD+ <=> 2,4,6/3,5-Pentahydroxycyclohexanone + NADH + H+ (R01183, EC 1.1.1.18). Catalysed by myo-inositol 2-dehydrogenase / D-chiro-inositol 1-dehydrogenase: GCU68_21160.
  3-Oxopropanoate => Acetyl-CoA. 3-Oxopropanoate + CoA + NAD+ <=> Acetyl-CoA + CO2 + NADH + H+ (R00705, EC 1.2.1.18, 1.2.1.27). Catalysed by malonate-semialdehyde dehydrogenase (acetylating) / methylmalonate-semialdehyde dehydrogenase: mmsA (GCU68_18730), mmsA (GCU68_19385).
  3-Oxopropanoate => Acetyl-CoA. 3-Oxopropanoate + CoA + NADP+ <=> Acetyl-CoA + CO2 + NADPH + H+ (R00706, EC 1.2.1.18). Catalysed by malonate-semialdehyde dehydrogenase (acetylating) / methylmalonate-semialdehyde dehydrogenase: mmsA.
  Glycerone phosphate => D-Glyceraldehyde 3-phosphate. D-Glyceraldehyde 3-phosphate <=> Glycerone phosphate (R01015, EC 5.3.1.1). Catalysed by triosephosphate isomerase (TIM): GCU68_02705, tpiA (GCU68_14660).
  myo-Inositol 4-phosphate => myo-Inositol. myo-Inositol 4-phosphate + H2O <=> myo-Inositol + Orthophosphate (R01186, EC 3.1.3.25). Catalysed by myo-inositol-1(or 4)-monophosphatase: GCU68_15555, GCU68_16410, GCU68_20215.
  1D-chiro-Inositol <=> 1-Keto-D-chiro-inositol. 1D-chiro-Inositol + NAD+ <=> 1-Keto-D-chiro-inositol + NADH + H+ (R09951, EC 1.1.1.369). Catalysed by myo-inositol 2-dehydrogenase / D-chiro-inositol 1-dehydrogenase: GCU68_21160.
